A KEGG organism pathway
Organism: Pseudopedobacter saltans (Prokaryotes > Bacteria > Bacteroidota > Pseudopedobacter)
Projected from a reference pathway through KEGG orthologs, so not all of it need apply to this organism.

Reactions
  D-Glucose 1-phosphate => dTDP-glucose. dTTP + D-Glucose 1-phosphate <=> Diphosphate + dTDP-glucose (R02328, EC 2.7.7.24). Catalysed by glucose-1-phosphate thymidylyltransferase: Pedsa_3224.
  dTDP-glucose => dTDP-4-oxo-6-deoxy-D-glucose. dTDP-glucose <=> dTDP-4-oxo-6-deoxy-D-glucose + H2O (R06513, EC 4.2.1.46). Catalysed by dTDP-glucose 4,6-dehydratase: Pedsa_3846, Pedsa_3848.

Compounds on the reference map, across all species
D-Glucose 1-phosphate; dTDP-glucose; dTDP-4-amino-4,6-dideoxy-D-glucose; Acarbose; dTDP-4-oxo-6-deoxy-D-glucose; Validamycin A; 2-epi-5-epi-Valiolone; 2-epi-5-epi-Valiolone 7-phosphate; 5-epi-Valiolone 7-phosphate; 5-epi-Valiolone; 2-Keto-5-epi-valiolone; Valienone; Valienone 7-phosphate; Salbostatin; Cetoniacytone A; Validoxylamine A; alpha-D-Sedoheptulopyranose 7-phosphate; Acarbose 7IV-phosphate; 5-epi-Valiolol 7-phosphate; 1-epi-Valienol 7-phosphate; 1,7-Diphospho-1-epi-valienol; NDP-1-epi-valienol 7-phosphate; dTDP-acarviose-7-phosphate; 1-epi-Valienol 1-phosphate; NDP-1-epi-valienol; Salbostatin 6'-phosphate; Validamine 7-phosphate; Validone 7-phosphate; Validoxylamine A 7'-phosphate; 2-Amino-5-epi-valiolone; 2-Aminovalienone; Cetoniacytone B; Validamycin B; Valienol 1-phosphate; GDP-valienol; Valienol 7-phosphate

Name of this pathway: Acarbose and validamycin biosynthesis - Pseudopedobacter saltans
KEGG pathway psn00525
Class: Metabolism > Biosynthesis of other secondary metabolites

Related pathways
  Pentose phosphate pathway; Amino sugar and nucleotide sugar metabolism
